Riboflavin biosynthesis in Falsirhodobacter algicola

Class: Cofactor biosynthesis. Proteins placed by automatic annotation (unreviewed entries).

Sub-pathway: 2-hydroxy-3-oxobutyl phosphate from D-ribulose 5-phosphate
Step 1 of 1: 3,4-dihydroxy-2-butanone-4-phosphate synthase (EC 4.1.99.12). Genes: ribB (GR316_00880, A0A8J8MQT2)
  D-ribulose 5-phosphate = (2S)-2-hydroxy-3-oxobutyl phosphate + formate + H(+) [RHEA:18457]

Sub-pathway: 5-amino-6-(D-ribitylamino)uracil from GTP
Step 1 of 4: GTP cyclohydrolase II (EC 3.5.4.25). Genes: ribA (GR316_09560, A0A8J8MU72)
  GTP + 4 H2O = 2,5-diamino-6-hydroxy-4-(5-phosphoribosylamino)-pyrimidine + formate + 2 phosphate + 3 H(+) [RHEA:23704]
Step 2 of 4: diaminohydroxyphosphoribosylaminopyrimidine deaminase (EC 3.5.4.26); 5-amino-6-(5-phosphoribosylamino)uracil reductase (EC 1.1.1.193). Genes: ribD (GR316_03845, A0A8J8MUX0)
  2,5-diamino-6-hydroxy-4-(5-phosphoribosylamino)-pyrimidine + H2O + H(+) = 5-amino-6-(5-phospho-D-ribosylamino)uracil + NH4(+) [RHEA:21868]
  5-amino-6-(5-phospho-D-ribitylamino)uracil + NADP(+) = 5-amino-6-(5-phospho-D-ribosylamino)uracil + NADPH + H(+) [RHEA:17845]

Sub-pathway: riboflavin from 2-hydroxy-3-oxobutyl phosphate and 5-amino-6-(D-ribitylamino)uracil
Step 1 of 2: 6,7-dimethyl-8-ribityllumazine synthase (EC 2.5.1.78). Genes: ribH (GR316_00885, A0A8J8MQP8)
  (2S)-2-hydroxy-3-oxobutyl phosphate + 5-amino-6-(D-ribitylamino)uracil = 6,7-dimethyl-8-(1-D-ribityl)lumazine + phosphate + 2 H2O + H(+) [RHEA:26152]
